Plant cellulose biosynthesis in Gossypium tomentosum

Class: Glycan metabolism. Proteins placed by automatic annotation (unreviewed entries).

Member: cellulose synthase (UDP-forming) (EC 2.4.1.12). Genes: ES332_D10G041000v1 (I1T416), ES332_D13G200100v1 (A0A5D2HZD9), ES332_D12G109000v1 (A0A5D2I7R8), ES332_D11G256700v1 (A0A5D2IRR5), ES332_D08G069000v1 (A0A5D2JQQ1), ES332_D08G059600v1 (A0A5D2JSW7), ES332_D08G186600v1 (A0A5D2JYU9), ES332_D07G248200v1 (A0A5D2KB53), ES332_D06G147400v1 (A0A5D2KJ35), ES332_D05G011000v1 (A0A5D2KPJ2), ES332_D05G010500v1 (A0A5D2KQ11), ES332_D05G010300v1 (A0A5D2KRW9), ES332_D05G170200v1 (A0A5D2KWW8), ES332_D05G268700v1 (A0A5D2L3L6), ES332_D03G054800v1 (A0A5D2LJ67), ES332_D03G086200v1 (A0A5D2LK05), ES332_A13G191300v1 (A0A5D2MM39), ES332_A12G101700v1 (A0A5D2MVL9), ES332_A11G250400v1 (A0A5D2NFM3), ES332_A10G041300v1 (A0A5D2NLI1), ES332_A08G065700v1 (A0A5D2PBC1), ES332_A08G057500v1 (A0A5D2PBU5), ES332_A08G170900v1 (A0A5D2PGC8), ES332_A07G045100v1 (A0A5D2PMY5), ES332_A07G239100v1 (A0A5D2PYW4), ES332_A06G133600v1 (A0A5D2Q5N0), ES332_A05G010500v1 (A0A5D2Q8G4), ES332_A05G010700v1 (A0A5D2Q905), ES332_A05G011200v1 (A0A5D2Q9C8), ES332_A05G265700v1 (A0A5D2QJR6), ES332_A02G136400v1 (A0A5D2RI80), ES332_A02G166900v1 (A0A5D2RLU5)
  [(1->4)-beta-D-glucosyl](n) + UDP-alpha-D-glucose = [(1->4)-beta-D-glucosyl](n+1) + UDP + H(+) [RHEA:19929]
